A KEGG organism pathway
Organism: Myotis brandtii (Brandt's bat) (Eukaryotes > Animals > Mammals > Chiroptera)
Projected from a reference pathway through KEGG orthologs, so not all of it need apply to this organism.

Interactions and regulation (reference wiring, genes placed by orthology):
GRM7 activates GNAI3 group (GNAI3, GNAI2, GNAI1, GNAO1, GNB1, GNB2, GNB3, GNB4, GNB5, GNG2, GNG4, GNG5, GNG7, GNG11, GNG12, GNG13, GNGT2, 102252218 [GNB4], 102258952 [GNG5], 102263275 [GNG5], 102250013 [GNG10], 102263426 [GNG11], 102240295 [GNG12]).
GNAI3 group activates KCNJ3.
GNAI3 group inhibits ADCY1 group (ADCY1, ADCY2, ADCY3, ADCY4, ADCY5, ADCY6, ADCY7, ADCY8, ADCY9) and CACNA1A.
ADCY1 group activates 3',5'-Cyclic AMP.
3',5'-Cyclic AMP activates PRKACB/PRKACA.
KCNJ3 inhibits CACNA1A.
LZTS3 binds SHANK1/SHANK3/102241182 [SHANK].
SHANK1/SHANK3/102241182 [SHANK] binds HOMER1/HOMER3/HOMER2.
HOMER1/HOMER3/HOMER2 binds HOMER1/HOMER3/HOMER2.
L-Glutamate activates GRM3, GRM4/GRM8/102247202 [GRM8], GRIK1 group (GRIK1, GRIK2, GRIK3, GRIK4, GRIK5), GRIA1 group (GRIA1, GRIA2, GRIA3, GRIA4), GRIN1 group (GRIN1, GRIN2A, GRIN2B, GRIN2C, GRIN2D, GRIN3A, GRIN3B), GRM4/GRM6 and GRM7/GRM8/102247202 [GRM8].
GRM3 activates GNAI3 group and GRK2/GRK3.
GRM4/GRM8/102247202 [GRM8] activates GNAI3 group.
GRIN1 group binds DLG4.
DLG4 binds DLGAP1.
DLGAP1 binds SHANK1/SHANK3/102241182 [SHANK].
GRM3 activates GNAI2 group (GNAI3, GNAI2, GNAI1, GNAO1).
GNAI2 group inhibits ADCY1 group.
ADCY1 group activates L-Glutamine.
L-Glutamine activates PRKACB/PRKACA.
GRM7/GRM8/102247202 [GRM8] activates GNAI2 group.
GRM4/GRM6 activates GNAI2 group.
102252262 [GNAS]/102255448 [GNAS] activates ADCY1 group.
GNAQ activates PLCB3 group (PLCB3, PLCB1, PLCB4, PLCB2).
PLCB3 group activates D-myo-Inositol 1,4,5-trisphosphate and Diacylglycerol.
Diacylglycerol activates PRKCA/PRKCB/PRKCG.
PRKCA/PRKCB/PRKCG activates PLA2G4D group (PLA2G4D, PLA2G4F, PLA2G4A, PLA2G4E), PLD1/PLD2 and MAPK1/MAPK3.
D-myo-Inositol 1,4,5-trisphosphate activates ITPR1/ITPR2/ITPR3.
HOMER1/HOMER3/HOMER2 binds ITPR1/ITPR2/ITPR3.
Calcium cation activates PRKCA/PRKCB/PRKCG.

Genes:
GRK2 (102243341): G protein-coupled receptor kinase 2 [K00910; EC 2.7.11.15]
GRK3 (102248143): G protein-coupled receptor kinase 3 [K00910; EC 2.7.11.15]
PLD1 (102239050): phospholipase D1 [K01115; EC 3.1.4.4]
PLD2 (102264100): phospholipase D2 [K01115; EC 3.1.4.4]
GLS2 (102242480): glutaminase 2 [K01425; EC 3.5.1.2]
GLS (102243368): glutaminase [K01425; EC 3.5.1.2]
GLUL (102243515): glutamate-ammonia ligase [K01915; EC 6.3.1.2]
PRKCA (102260557): protein kinase C alpha [K02677; EC 2.7.11.13]
CACNA1A (102257882): calcium voltage-gated channel subunit alpha1 A [K04344]
PRKACB (102244919): protein kinase cAMP-activated catalytic subunit beta [K04345; EC 2.7.11.11]
PRKACA (102252927): protein kinase cAMP-activated catalytic subunit alpha [K04345; EC 2.7.11.11]
102240295: guanine nucleotide-binding protein G(I)/G(S)/G(O) subunit gamma-7 [K04347]
GNG12 (102242875): G protein subunit gamma 12 [K04347]
PPP3CA (102245752): protein phosphatase 3 catalytic subunit alpha [K04348; EC 3.1.3.16]
PPP3CB (102251300): protein phosphatase 3 catalytic subunit beta [K04348; EC 3.1.3.16]
PPP3CC (102264111): protein phosphatase 3 catalytic subunit gamma [K04348; EC 3.1.3.16]
MAPK1 (102245641): mitogen-activated protein kinase 1 [K04371; EC 2.7.11.24]
MAPK3 (102255250): mitogen-activated protein kinase 3 [K04371; EC 2.7.11.24]
GNAO1 (102263380): G protein subunit alpha o1 [K04534]
GNB1 (102257321): G protein subunit beta 1 [K04536]
GNB2 (102257762): G protein subunit beta 2 [K04537]
102252218: guanine nucleotide-binding protein subunit beta-4-like [K04538]
GNB4 (102263696): G protein subunit beta 4 [K04538]
GNB5 (102242731): G protein subunit beta 5 [K04539]
GNG4 (102259768): G protein subunit gamma 4 [K04541]
GNG5 (102250530): G protein subunit gamma 5 [K04542]
102258952: guanine nucleotide-binding protein G(I)/G(S)/G(O) subunit gamma-5 [K04542]
102263275: guanine nucleotide-binding protein G(I)/G(S)/G(O) subunit gamma-5 [K04542]
GNG7 (102238618): G protein subunit gamma 7 [K04543]
102250013: guanine nucleotide-binding protein G(I)/G(S)/G(O) subunit gamma-10 [K04545]
GNG11 (102254808): guanine nucleotide-binding protein G(I)/G(S)/G(O) subunit gamma-11 [K04546]
102263426: guanine nucleotide-binding protein G(I)/G(S)/G(O) subunit gamma-11 [K04546]
GNG13 (102257413): G protein subunit gamma 13 [K04547]
GNGT2 (102252604): G protein subunit gamma transducin 2 [K04549]
GRM3 (102262324): glutamate metabotropic receptor 3 [K04606]
GRM4 (102258679): glutamate metabotropic receptor 4 [K04607]
GRM6 (102255799): glutamate metabotropic receptor 6 [K04608]
GRM7 (102240757): glutamate metabotropic receptor 7 [K04609]
102247202: metabotropic glutamate receptor 8 [K04610]
GRM8 (102256646): glutamate metabotropic receptor 8 [K04610]
GNAI3 (102239557): G protein subunit alpha i3 [K04630]
GNAI2 (102249318): G protein subunit alpha i2 [K04630]
GNAI1 (102256872): G protein subunit alpha i1 [K04630]
102252262: guanine nucleotide-binding protein G(s) subunit alpha isoforms short [K04632]
102255448: neuroendocrine secretory protein 55 [K04632]
GNAQ (102247263): G protein subunit alpha q [K04634]
CACNA1C (102240225): calcium voltage-gated channel subunit alpha1 C [K04850]
CACNA1D (102259218): calcium voltage-gated channel subunit alpha1 D [K04851]
ITPR1 (102262150): inositol 1,4,5-trisphosphate receptor type 1 [K04958]
ITPR2 (102256216): inositol 1,4,5-trisphosphate receptor type 2 [K04959]
ITPR3 (102241889): inositol 1,4,5-trisphosphate receptor type 3 [K04960]
TRPC1 (102249830): transient receptor potential cation channel subfamily C member 1 [K04964]
KCNJ3 (102239038): potassium inwardly-rectifying channel subfamily J member 3 [K04997]
GRIA1 (102242763): glutamate ionotropic receptor AMPA type subunit 1 [K05197]
GRIA2 (102247019): glutamate ionotropic receptor AMPA type subunit 2 [K05198]
GRIA3 (102245142): glutamate ionotropic receptor AMPA type subunit 3 [K05199]
GRIA4 (102254773): glutamate ionotropic receptor AMPA type subunit 4 [K05200]
GRIK1 (102249890): glutamate receptor, ionotropic kainate 1 [K05201]
GRIK2 (102263184): glutamate receptor, ionotropic kainate 2 [K05202]
GRIK3 (102242879): glutamate receptor, ionotropic kainate 3 [K05203]
GRIK4 (102247587): glutamate receptor, ionotropic kainate 4 [K05204]
GRIK5 (102243249): glutamate receptor, ionotropic kainate 5 [K05205]
GRIN1 (102240692): glutamate ionotropic receptor NMDA type subunit 1 [K05208]
GRIN2A (102245838): glutamate ionotropic receptor NMDA type subunit 2A [K05209]
GRIN2B (102249136): glutamate ionotropic receptor NMDA type subunit 2B [K05210]
GRIN2C (102264015): glutamate ionotropic receptor NMDA type subunit 2C [K05211]
GRIN2D (102257658): glutamate ionotropic receptor NMDA type subunit 2D [K05212]
GRIN3A (102257766): glutamate ionotropic receptor NMDA type subunit 3A [K05213]
GRIN3B (102257196): glutamate ionotropic receptor NMDA type subunit 3B [K05214]
SLC1A1 (102253607): solute carrier family 1 member 1 [K05612]
SLC1A2 (102252089): solute carrier family 1 member 2 [K05613]
SLC1A3 (102260723): solute carrier family 1 member 3 [K05614]
SLC1A6 (102253320): solute carrier family 1 member 6 [K05617]
SLC1A7 (102259440): solute carrier family 1 member 7 [K05618]
PLCB3 (102238655): phospholipase C beta 3 [K05858; EC 3.1.4.11]
PLCB1 (102240650): phospholipase C beta 1 [K05858; EC 3.1.4.11]
PLCB4 (102241255): phospholipase C beta 4 [K05858; EC 3.1.4.11]
PLCB2 (102254054): phospholipase C beta 2 [K05858; EC 3.1.4.11]
PPP3R2 (102247129): protein phosphatase 3 regulatory subunit B, beta [K06268]
PPP3R1 (102250711): protein phosphatase 3 regulatory subunit B, alpha [K06268]
GNB3 (102262102): G protein subunit beta 3 [K07825]
GNG2 (102253997): G protein subunit gamma 2 [K07826]
ADCY1 (102257679): adenylate cyclase 1 [K08041; EC 4.6.1.1]
ADCY2 (102260356): adenylate cyclase 2 [K08042; EC 4.6.1.1]
ADCY3 (102261014): adenylate cyclase 3 [K08043; EC 4.6.1.1]
ADCY4 (102247996): adenylate cyclase 4 [K08044; EC 4.6.1.1]
ADCY5 (102257731): adenylate cyclase 5 [K08045; EC 4.6.1.1]
ADCY6 (102248773): adenylate cyclase 6 [K08046; EC 4.6.1.1]
ADCY7 (102253549): adenylate cyclase 7 [K08047; EC 4.6.1.1]
ADCY8 (102249345): adenylate cyclase 8 [K08048; EC 4.6.1.1]
ADCY9 (102248953): adenylate cyclase 9 [K08049; EC 4.6.1.1]
DLG4 (102257650): discs large MAGUK scaffold protein 4 [K11828]
SLC17A7 (102240489): solute carrier family 17 member 7 [K12302]
SLC17A8 (102240999): solute carrier family 17 member 8 [K12302]
SLC17A6 (102251226): solute carrier family 17 member 6 [K12302]
SLC38A3 (102253986): solute carrier family 38 member 3 [K13576]
SLC38A2 (102260745): solute carrier family 38 member 2 [K14207]
SLC38A1 (102242997): solute carrier family 38 member 1 [K14990]
DLGAP1 (102256399): DLG associated protein 1 [K15008]
102241182: SH3 and multiple ankyrin repeat domains protein [K15009]
SHANK1 (102248580): SH3 and multiple ankyrin repeat domains protein [K15009]
SHANK3 (102257202): SH3 and multiple ankyrin repeat domains protein [K15009]
HOMER1 (102247404): homer scaffolding protein 1 [K15010]
HOMER3 (102248957): homer scaffolding protein 3 [K15010]
HOMER2 (102262011): homer scaffolding protein 2 [K15010]
PLA2G4D (102241902): phospholipase A2 group IVD [K16342; EC 3.1.1.4]
PLA2G4F (102242502): phospholipase A2 group IVF [K16342; EC 3.1.1.4]
PLA2G4A (102259120): phospholipase A2 group IVA [K16342; EC 3.1.1.4]
PLA2G4E (102260953): phospholipase A2 group IVE [K16342; EC 3.1.1.4]
PRKCB (102243136): protein kinase C beta [K19662; EC 2.7.11.13]
PRKCG (102249897): protein kinase C gamma [K19663; EC 2.7.11.13]
LZTS3 (102253825): leucine zipper putative tumor suppressor 3 [K26472]
NCDN (102257932): neurochondrin [K27819]

Name of this pathway: Glutamatergic synapse - Myotis brandtii (Brandt's bat)
KEGG pathway myb04724
Class: Organismal Systems > Nervous system
